Clusters of the STRING functional association network
Organism: Brevundimonas diminuta

Mixed, incl. Peptidase S1C, Do, and Heavy-metal resistance: CD943_12335, CD943_12330, GCA_000988015_00122, CD943_12315, CD943_12310, copR, CD943_12300
DSBA-like thioredoxin domain, and Thioredoxin, conserved site: CD943_12600, GCA_000988015_00065, CD943_12595, msrA, CD943_16135, CD943_16140, DsbD, CD943_01625, CD943_06615, msrB, ypmQ
Oxidoreductase activity, acting on a sulfur group of donors, disulfide as acceptor, and Thioredoxin, conserved site: msrA, CD943_16135, CD943_16140, DsbD, msrB
Mixed, incl. Cellular response to pH, and Peroxiredoxin, AhpC-type: CD943_16040, CD943_16045, anmK, ytfF, GCA_000988015_01095, alx
Mostly uncharacterized, incl. Tetratricopeptide-like helical domain superfamily, and Haloacid dehalogenase-like hydrolase: proC, CD943_12695, lgt, CD943_12685, CD943_12680, PgeF, CD943_11765, dusA, gph, CD943_15305, CD943_15300, pip, CD943_13990, CD943_13985, CD943_13980, rluC_1, crcB, GCA_000988015_00940, CD943_01315, CD943_01320, CD943_07285, CD943_07290, CD943_07295, CD943_07300, CD943_07305, CD943_07810, CD943_08650, CD943_00475, CD943_00480, CD943_00490, CD943_13685, CD943_13700, CD943_13705, CD943_13710, CD943_13720, CD943_09480
Mixed, incl. Haloacid dehalogenase-like hydrolase, and Membrane-bounded organelle: proC, CD943_12695, lgt, CD943_12685, CD943_12680, PgeF, gph, CD943_15305, CD943_15300, pip, CD943_13990, CD943_13985, CD943_13980, rluC_1, crcB, GCA_000988015_00940, CD943_01315, CD943_01320, CD943_07810, CD943_13685, CD943_13700, CD943_13705, CD943_13710, CD943_13720
Mostly uncharacterized, incl. Haloacid dehalogenase-like hydrolase, and Regulation of pH: proC, CD943_12695, lgt, CD943_12685, CD943_12680, PgeF, gph, CD943_15305, CD943_15300, pip, CD943_13990, CD943_13985, CD943_13980, rluC_1, crcB, GCA_000988015_00940
Mixed, incl. Regulation of pH, and Lipoprotein metabolic process: CD943_12695, lgt, CD943_12685, CD943_12680, PgeF
Mixed, incl. Putative 2OG-Fe(II) oxygenase, and Fluoride transmembrane transport: CD943_13990, CD943_13980, rluC_1, crcB, GCA_000988015_00940
Mixed, incl. Response to hypoxia, and Xenobiotic transport: CD943_07810, CD943_13685, CD943_13700, CD943_13705, CD943_13710, CD943_13720
Mixed, incl. Sulfite exporter TauE/SafE, and Nucleoside phosphate catabolic process: CD943_11765, dusA, CD943_07285, CD943_07290, CD943_07295, CD943_07300, CD943_07305, CD943_08650, CD943_00475, CD943_00480, CD943_00490, CD943_09480
Mixed, incl. Nucleoside phosphate catabolic process, and tRNA-dihydrouridine synthase: CD943_11765, dusA, CD943_00475, CD943_00480, CD943_00490, CD943_09480
Mixed, incl. UspA, and Sel1-like repeats.: CD943_07285, CD943_07290, CD943_07295, CD943_07300, CD943_07305, CD943_08650
Valine, leucine and isoleucine degradation, and Acyl-CoA dehydrogenase, N-terminal domain: CD943_02900, CD943_02895, mmsB, CD943_11025, CD943_10995, CD943_15870, GCA_000988015_01188, GCA_000988015_01191, CD943_01310, CD943_01460, CD943_01465, CD943_01470, CD943_11245, CD943_04215, CD943_05130, CD943_05200, CD943_05530, CD943_06065, CD943_06200, CD943_06210, etfA, CD943_06940, CD943_07180, fadA_1, CD943_07280, CD943_07625, CD943_07860, CD943_09100, CD943_09115, CD943_13505, CD943_13680, CD943_13690, CD943_13695, fadB2
Valine, leucine and isoleucine degradation, and Electron transfer flavoprotein domain: CD943_02900, CD943_02895, CD943_11025, CD943_10995, CD943_15870, GCA_000988015_01188, GCA_000988015_01191, CD943_11245, CD943_04215, CD943_06065, etfA, CD943_06940, fadA_1, CD943_07280, CD943_07625, CD943_07860, CD943_13505, CD943_13680, CD943_13690, CD943_13695, fadB2
Benzoate degradation, and Coenzyme A transferase: CD943_02900, CD943_02895, CD943_11025, GCA_000988015_01188, GCA_000988015_01191, CD943_11245, CD943_06065, fadA_1, CD943_07280, CD943_07625, CD943_07860, fadB2
Fatty acid degradation: GCA_000988015_01188, GCA_000988015_01191, CD943_11245, fadA_1, CD943_07280
CoA carboxylase activity, and HMGL-like: CD943_10995, CD943_13505, CD943_13680, CD943_13690, CD943_13695
Mixed, incl. Regulation of secretion, and MaoC like domain: CD943_01310, CD943_05130, CD943_07180, CD943_09100, CD943_09115
Fatty acid biosynthesis, and Propanoate metabolism: CD943_04045, CD943_04040, CD943_02990, fabH_1, GCA_000988015_01189, GCA_000988015_01190, accA, accB, accC, fabF, fabG, fabD, mce, mutB, CD943_02575, CD943_02580, CD943_02585, CD943_02590, mmsA, fabG-2, acs, CD943_07130, accD, fabA, CD943_07850, fabI
Fatty acid biosynthesis, and Thiolase, N-terminal domain: CD943_02990, fabH_1, GCA_000988015_01189, GCA_000988015_01190, accA, accB, accC, fabF, fabG, fabD, mmsA, fabG-2, acs, CD943_07130, accD, fabA, CD943_07850, fabI
Fatty acid biosynthesis: fabH_1, GCA_000988015_01189, GCA_000988015_01190, fabF, fabG, fabD, fabG-2, CD943_07130, fabA, CD943_07850, fabI
Fatty acid synthase activity: fabH_1, fabF, fabG, fabD, CD943_07850, fabI
acetyl-CoA carboxylase activity, and Thiolase, N-terminal domain: CD943_02990, accA, accB, accC, mmsA, acs, accD
ATP synthesis: atpE, atpB, atpC, atpD, atpG, atpA, atpH
Methylmalonyl-CoA mutase, and propionyl-CoA carboxylase activity: mce, mutB, CD943_02575, CD943_02580, CD943_02585
Fatty acid synthase complex, and Butanoate metabolism: phaR, PhaC, fabG_7, CD943_05165, PhaZ
Short-chain dehydrogenase/reductase SDR, and Crp-like helix-turn-helix domain: CD943_04025, CD943_03360, yciK, CD943_09855, CD943_09860, CD943_09865, CD943_09900, GCA_000988015_02101, CD943_05995, CD943_06915, ywnA, CD943_09125, GCA_000988015_02932
Short-chain dehydrogenase/reductase, conserved site, and Enoyl-(Acyl carrier protein) reductase: CD943_04025, CD943_03360, yciK, GCA_000988015_02101, CD943_05995, CD943_06915
Mixed, incl. Beta-ketoadipate pathway, and Coenzyme A transferase: pcaD, pcaF, CD943_10090, CD943_10095, catA, catC, CD943_10110
Mixed, incl. Protein hexamerization, and Ketone catabolic process: CD943_02330, CD943_02335, CD943_02340, CD943_02345, CD943_02350, CD943_02355
Zinc-binding dehydrogenase, and HotDog domain superfamily: CD943_03075, CD943_03070, CD943_15485, CD943_10245, curA, CD943_10255
Mixed, incl. DoxX-like family, and Protein adenylylation: CD943_11265, CD943_11260, cueR, CD943_11250, CD943_11240
Mixed, incl. P-type ion transporter activity, and Lactose permease-like: kdpE, CD943_00100, kdpC, CD943_00110, kdpB, kdpA, GCA_000988015_02860, CD943_00125, CD943_00130, CD943_00135
P-type ion transporter activity, and GAF-like domain superfamily: kdpE, CD943_00100, kdpC, kdpB, kdpA
Mixed, incl. Oxalate metabolic process, and Peptidoglycan catabolic process: CD943_04030, CD943_04010, CD943_04000, sppA, CD943_03990, amiD, CD943_02835, CD943_14055, CD943_14050, CD943_01480
Mixed, incl. Peptidoglycan catabolic process, and External side of plasma membrane: CD943_04010, CD943_04000, sppA, CD943_03990, amiD
Mixed, incl. Oxalate metabolic process, and FMN-binding split barrel: CD943_04030, CD943_02835, CD943_14055, CD943_14050, CD943_01480
Mixed, incl. Peptidase family S41, and Methyltransferase small domain: CD943_07545, CD943_07560, CD943_07565, CD943_07575, CD943_08660, CD943_08665
Signal transduction histidine kinase, dimerisation/phosphoacceptor domain, and OmpR/PhoB-type DNA-binding domain: ompR_2, CD943_12715, CD943_12710, CD943_12485, CD943_12340, CD943_12060, CD943_12055, ctrA, CD943_03880, cheY_4, CD943_03235, phoR, phoB, CD943_03010, CD943_15465, CD943_15460, CD943_14910, CD943_14535, fixJ, CD943_14165, divK_2, basR, CD943_16155, CD943_00900, CD943_02140, yycG_2, cseB, CD943_10730, CD943_09830, CD943_09845, CD943_11220, CD943_15745, CD943_02500, CD943_05230, CD943_05490, fixJ-2, CD943_05795, CD943_05800, CD943_05805, CD943_06090, glnG_1, CD943_06790, CD943_08210, CD943_08270, CD943_08815, CD943_00575, CD943_09465, cheY_6
